Protein ubiquitination in Bifiguratus adelaidae

Class: Protein modification. Proteins placed by automatic annotation (unreviewed entries).

Other members. Genes: BZG36_05118 (A0A261XTP6), BZG36_05058 (A0A261XUQ0), BZG36_04663 (A0A261XWM4), BZG36_03479 (A0A261XWP8), BZG36_03226 (A0A261XWU2), BZG36_04063 (A0A261XXR9), BZG36_03664 (A0A261XZX0), BZG36_02675 (A0A261Y1L6), BZG36_02639 (A0A261Y2S4), BZG36_01367 (A0A261Y3S3), BZG36_01239 (A0A261Y5V6), BZG36_00994 (A0A261Y6D9)
